Organism: Thermosynechococcus vestitus BP-1, genome GCF_000011345.1 (Cyanobacteriota); 3 of 12 orthologous groups of one pathway present.

- RlmN, 23S rRNA A2503 and tRNA A37 adenine C2-methylase RlmN (COG0820; EC 2.1.1.192): TLL_RS12325 (WP_011058257.1, 337 aa)
- RluA, 23S rRNA- or tRNA-specific pseudouridine synthase RluA (COG0564; EC 5.4.99.28;EC 5.4.99.29): TLL_RS07810 (WP_011057378.1, 308 aa)
- MrnC, 23S rRNA maturation mini-RNase III (COG1939; EC 3.1.26.-): TLL_RS02200 (WP_011056283.1, 151 aa)
Not found in this genome: RlmE (COG0293), RlmF (COG3129), RlmH (COG1576), RlmJ (COG2961), RlmK (COG1092), RlmL (COG0116), RlmM (COG2933), RlhA (COG0826), YhaM (COG3481)

Pathway or system: 23S rRNA modification.
